Pathway: Chlorocyclohexane and chlorobenzene degradation - Methanosarcina horonobensis
KEGG pathway mhor00361
Organism: Methanosarcina horonobensis (Prokaryotes > Archaea > Methanobacteriota > Methanosarcina)
Projected from a reference pathway through KEGG orthologs, so not all of it need apply to this organism.
Class: Metabolism > Xenobiotics biodegradation and metabolism

Reactions:
* 2,5-Dichloro-carboxymethylenebut-2-en-4-olide => 2,5-Dichloro-4-oxohex-2-enedioate. 2,5-Dichloro-carboxymethylenebut-2-en-4-olide + H2O <=> 2,5-Dichloro-4-oxohex-2-enedioate (R06835, EC 3.1.1.45). Catalysed by carboxymethylenebutenolidase: MSHOH_2871.
* cis-2-Chloro-4-carboxymethylenebut-2-en-1,4-olide => 2-Chloromaleylacetate. cis-2-Chloro-4-carboxymethylenebut-2-en-1,4-olide + H2O <=> 2-Chloromaleylacetate (R05511, EC 3.1.1.45). Catalysed by carboxymethylenebutenolidase: MSHOH_2871.
* trans-4-Carboxymethylenebut-2-en-4-olide => 2-Maleylacetate. trans-4-Carboxymethylenebut-2-en-4-olide + H2O <=> 2-Maleylacetate (R06838, EC 3.1.1.45). Catalysed by carboxymethylenebutenolidase: MSHOH_2871.
* cis-4-Carboxymethylenebut-2-en-4-olide => 2-Maleylacetate. cis-4-Carboxymethylenebut-2-en-4-olide + H2O <=> 2-Maleylacetate (R03893, EC 3.1.1.45). Catalysed by carboxymethylenebutenolidase: MSHOH_2871.
* Protoanemonin => cis-Acetylacrylate. Protoanemonin + H2O <=> cis-Acetylacrylate (R05510, EC 3.1.1.45). Catalysed by carboxymethylenebutenolidase: MSHOH_2871.
* 2,3,5-Trichlorodienelactone => 2,3,5-Trichloromaleylacetate. 2,3,5-Trichlorodienelactone + H2O <=> 2,3,5-Trichloromaleylacetate (R09136, EC 3.1.1.45). Catalysed by carboxymethylenebutenolidase: MSHOH_2871.

Compounds on the reference map, across all species:
CO2; Succinate; Catechol; Phenol; Glycolate; Hydroquinone; 2-Hydroxymuconate semialdehyde; Benzene; 4-Chlorophenol; 2-Maleylacetate; 4-Chlorocatechol; Pentachlorophenol; 2,4-Dichlorophenol; Benzene-1,2,4-triol; 3,5-Dichlorocatechol; Tetrachlorohydroquinone; 2-Chloro-cis,cis-muconate; 3-Chloro-cis,cis-muconate; 2,4-Dichlorophenoxyacetate; 2,4-Dichloro-cis,cis-muconate; cis-1,2-Dihydrobenzene-1,2-diol; cis-4-Carboxymethylenebut-2-en-4-olide; 2-Chloro-2,5-dihydro-5-oxofuran-2-acetate; cis-2-Chloro-4-carboxymethylenebut-2-en-1,4-olide; trans-2-Chloro-4-carboxymethylenebut-2-en-1,4-olide; 3-Chlorocatechol; 6-Chlorobenzene-1,2,4-triol; 2-Chloromaleylacetate; 1,2,4-Trichlorobenzene; gamma-Pentachlorocyclohexene; 1,3,4,6-Tetrachloro-1,4-cyclohexadiene; 2,4,5-Trichloro-2,5-cyclohexadiene-1-ol; 2,5-Dichloro-2,5-cyclohexadiene-1,4-diol; 2,5-Dichlorohydroquinone; Chlorohydroquinone; 2,5-Dichlorophenol; cis,cis-4-Hydroxymuconic semialdehyde; Chloroacetic acid; beta-1,2,3,4,5,6-Hexachlorocyclohexane; delta-3,4,5,6-Tetrachlorocyclohexene; Chlorobenzene; Lindane; 4-Chlorophenoxyacetate; 5-Chloro-2-hydroxymuconic semialdehyde; Protoanemonin; cis-Acetylacrylate; 1,4-Dichlorobenzene; 3,6-Dichloro-cis-1,2-dihydroxycyclohexa-3,5-diene; 3,6-Dichlorocatechol; 2,5-Dichloro-cis,cis-muconate; 2,6-Dichlorophenol; 2,6-Dichlorohydroquinone; 2,4,6-Trichlorophenol; 2,3,6-Trichlorohydroquinone; 2,4,5-Trichlorophenoxyacetic acid; 2,4,5-Trichlorophenol; 5-Chloro-1,2,4-trihydroxybenzene; 2-Hydroxy-1,4-benzoquinone; 5,6-Dichloro-1,3-cyclohexadiene; 3,4,6-Trichlorocatechol; 3,4,6-Trichloro-cis-1,2-dihydroxycyclohexa-3,5-diene; 2,3,5-Trichloro-cis,cis-muconate; 2,5-Dichloro-carboxymethylenebut-2-en-4-olide; 2,5-Dichloro-4-oxohex-2-enedioate; 2-Chloro-3-oxoadipate; 3-Chloro-cis-1,2-dihydroxycyclohexa-3,5-diene; trans-4-Carboxymethylenebut-2-en-4-olide; 2,4-Dichloroaniline; 4-Chloroaniline; beta-2,3,4,5,6-Pentachlorocyclohexanol; beta-2,3,5,6-Tetrachloro-1,4-cyclohexanediol; 3-Chloro-2-hydroxymuconic semialdehyde; 1,2,3,4-Tetrachlorobenzene; cis-Chlorobenzene dihydrodiol; Tetrachlorocatechol; Tetrachloro-cis,cis-muconate; 2,3,5-Trichlorodienelactone; 2,3,5-Trichloromaleylacetate; 2,4-Dichloro-3-oxoadipate; Chloranil; 2,6-Dichloro-p-benzoquinone; 2,5-Dichloro-p-benzoquinone; 5-Chloro-2-hydroxy-p-benzoquinone

Related pathways:
* Citrate cycle (TCA cycle); Benzoate degradation; Glyoxylate and dicarboxylate metabolism
